GMP biosynthesis in Streptomyces bathyalis

Class: Purine metabolism. Proteins placed by automatic annotation (unreviewed entries).

Sub-pathway: GMP from XMP (L-Gln route)
Step 1 of 1: GMP synthase (glutamine-hydrolyzing) (EC 6.3.5.2). Genes: guaA (G4Z16_11765, A0A7T1T5Y7)
  XMP + L-glutamine + ATP + H2O = GMP + L-glutamate + AMP + diphosphate + 2 H(+) [RHEA:11680]
